Metabolism of xenobiotics by cytochrome P450 in Streptococcus koreensis
Subsystem of 2382163.3 (emmamglass/ProbioticsAndWomensHealth), a genome-scale metabolic model of Streptococcus koreensis. It holds 20 reactions and 5 genes.
The model file names no subsystems; reactions are grouped by the subsystem or pathway that their identifiers have in BiGG, VMH, KEGG or MetaCyc, so a group may be only a fragment of its pathway.
Gene identifiers with a prefix, such as sjp:SJA_C1, appear to be sequence matches in KEGG and can belong to other species.

1. glutathione-S-transferase, EC 2.5.1.18
   GSH + 2,3-Epoxyaflatoxin B1 <=> Aflatoxin B1exo-8,9-epoxide-GSH  (cytosol)
   Genes: sjp:SJA_C1-19860 or sar:SAR0971

2. 1,1-Dichloroethylene-Epoxide:Glutathione S-(Chloroepoxyethyl)Transferase [2-(S-Glutathionyl)Acetyl-Chloride-Forming], EC 2.5.1.18
   2,2-Dichlorooxirane + GSH <=> 2-(S-Glutathionyl)acetyl chloride + H+ + Cl-  (cytosol)
   Genes: sjp:SJA_C1-19860 or sar:SAR0971

3. Trichloroethene:Glutathione S-(1,2-Dichlorovinyl)Transferase, EC 2.5.1.18
   TCE + GSH <=> DCVG + H+ + Cl-  (cytosol)
   Genes: sjp:SJA_C1-19860 or sar:SAR0971

4. 2-(S-Glutathionyl)Acetyl-Chloride:Glutathione 2-(S-Glutathionyl)Acetyltransferase, EC 2.5.1.18
   GSH + 2-(S-Glutathionyl)acetyl chloride <=> 2-(S-Glutathionyl)acetyl glutathione + H+ + Cl-  (cytosol)
   Genes: sjp:SJA_C1-19860 or sar:SAR0971

5. Chloroacetyl-Chloride:Glutathione S-Chloroacetyltransferase, EC 2.5.1.18
   Chloroacetyl chloride + GSH <=> S-(2-Chloroacetyl)glutathione + H+ + Cl-  (cytosol)
   Genes: sjp:SJA_C1-19860 or sar:SAR0971

6. 1-Nitro-5-Hydroxy-6-Glutathionyl-5,6-Dihydronaphthalene Glutathione-Lyase (Epoxide-Forming), EC 2.5.1.18
   1-Nitronaphthalene-5,6-oxide + GSH <=> 1-Nitro-5-hydroxy-6-glutathionyl-5,6-dihydronaphthalene  (cytosol)
   Genes: sjp:SJA_C1-19860 or sar:SAR0971

7. 1-Nitro-7-Hydroxy-8-Glutathionyl-7,8-Dihydronaphthalene Glutathione-Lyase (Epoxide-Forming), EC 2.5.1.18
   1-Nitronaphthalene-7,8-oxide + GSH <=> 1-Nitro-7-hydroxy-8-glutathionyl-7,8-dihydronaphthalene  (cytosol)
   Genes: sjp:SJA_C1-19860 or sar:SAR0971

8. 2,3-Dihydro-2-S-Glutathionyl-3-Hydroxy Bromobenzene Glutathione-Lyase (Epoxide-Forming), EC 2.5.1.18
   Bromobenzene-2,3-oxide + GSH <=> 2,3-Dihydro-2-S-glutathionyl-3-hydroxy bromobenzene  (cytosol)
   Genes: sjp:SJA_C1-19860 or sar:SAR0971

9. 7,8-dihydro-7-hydroxy-8-S-glutathionyl-benzo[a]pyrene hydrolase, EC 2.5.1.18
   Benzo[a]pyrene-cis-7,8-dihydrodiol + GSH <=> H2O + 7,8-Dihydro-7-hydroxy-8-S-glutathionyl-benzo[a]pyrene  (cytosol)
   Genes: sjp:SJA_C1-19860 or sar:SAR0971

10. (1S)-Hydroxy-(2S)-Glutathionyl-1,2-Dihydronaphthalene Glutathione-Lyase (Epoxide-Forming), EC 2.5.1.18
   (1S,2R)-Naphthalene epoxide + GSH <=> (1S)-Hydroxy-(2S)-glutathionyl-1,2-dihydronaphthalene  (cytosol)
   Genes: sjp:SJA_C1-19860 or sar:SAR0971

11. S-(2,2-Dichloro-1-Hydroxy)Ethyl-Glutathione 2,2-Dichloroacetaldehyde-Lyase (Glutathione-Forming), EC 2.5.1.18
   2,2-Dichloroacetaldehyde + GSH <=> S-(2,2-Dichloro-1-hydroxy)ethyl glutathione  (cytosol)
   Genes: sjp:SJA_C1-19860 or sar:SAR0971

12. 4,5-Dihydro-4-Hydroxy-5-S-Glutathionyl-Benzo[A]Pyrene Glutathione-Lyase (Epoxide-Forming), EC 2.5.1.18
   Benzo[a]pyrene-4,5-oxide + GSH <=> 4,5-Dihydro-4-hydroxy-5-S-glutathionyl-benzo[a]pyrene  (cytosol)
   Genes: sjp:SJA_C1-19860 or sar:SAR0971

13. 2-Bromoacetaldehyde:Glutathione S-(Formylmethyl)Transferase, EC 2.5.1.18
   2-Bromoacetaldehyde + GSH <=> HBr + S-(Formylmethyl)glutathione + H+  (cytosol)
   Genes: sjp:SJA_C1-19860 or sar:SAR0971

14. 1,2-Dibromoethane:Glutathione Ethylenetransferase, EC 2.5.1.18
   1,2-Dibromoethane + GSH <=> Glutathione episulfonium ion + H+ + 2 HBr  (cytosol)
   Genes: sjp:SJA_C1-19860 or sar:SAR0971

15. (1R)-Glutathionyl-(2R)-Hydroxy-1,2-Dihydronaphthalene Glutathione-Lyase (Epoxide-Forming), EC 2.5.1.18
   GSH + (1S,2R)-Naphthalene epoxide <=> (1R)-Glutathionyl-(2R)-hydroxy-1,2-dihydronaphthalene  (cytosol)
   Genes: sjp:SJA_C1-19860 or sar:SAR0971

16. 3,4-Dihydro-3-Hydroxy-4-S-Glutathionyl Bromobenzene Glutathione-Lyase (Epoxide-Forming), EC 2.5.1.18
   Bromobenzene-3,4-oxide + GSH <=> 3,4-Dihydro-3-hydroxy-4-S-glutathionyl bromobenzene  (cytosol)
   Genes: sjp:SJA_C1-19860 or sar:SAR0971

17. 1-Nitro-5-Glutathionyl-6-Hydroxy-5,6-Dihydronaphthalene Glutathione-Lyase (Epoxide-Forming), EC 2.5.1.18
   GSH + 1-Nitronaphthalene-5,6-oxide <=> 1-Nitro-5-glutathionyl-6-hydroxy-5,6-dihydronaphthalene  (cytosol)
   Genes: sjp:SJA_C1-19860 or sar:SAR0971

18. (1R)-Hydroxy-(2R)-Glutathionyl-1,2-Dihydronaphthalene Glutathione-Lyase (Epoxide-Forming), EC 2.5.1.18
   (1R,2S)-Naphthalene epoxide + GSH <=> (1R)-Hydroxy-(2R)-glutathionyl-1,2-dihydronaphthalene  (cytosol)
   Genes: sjp:SJA_C1-19860 or sar:SAR0971

19. 1-Nitro-7-Glutathionyl-8-Hydroxy-7,8-Dihydronaphthalene Glutathione-Lyase (Epoxide-Forming), EC 2.5.1.18
   GSH + 1-Nitronaphthalene-7,8-oxide <=> 1-Nitro-7-glutathionyl-8-hydroxy-7,8-dihydronaphthalene  (cytosol)
   Genes: sjp:SJA_C1-19860 or sar:SAR0971

20. Trichloroethanol:NAD+ oxidoreductase, EC 1.1.1.1
   Chloral hydrate + NADH + H+ <=> Trichloroethanol + H2O + NAD  (cytosol)
   Genes: ski:D7D50_08870 or ski:D7D50_00800 or std:SPPN_10495